Geraniol degradation in Oscillibacter sp. CAG:241 & CIM:MAG 164 1 (metagenomic species pangenome msp_0352)
Subsystem of Gut microbiome atlas model msp_0352, a genome-scale metabolic model of Oscillibacter sp. CAG:241 & CIM:MAG 164 1 (metagenomic species pangenome msp_0352). It holds 4 reactions.
The model file names no subsystems; reactions are grouped by the subsystem or pathway that their identifiers have in BiGG, VMH, KEGG or MetaCyc, so a group may be only a fragment of its pathway.

1. 3-hydroxy-3-(4-methylpent-3-en-1-yl)glutaryl-CoA acetate-lyase (rxn07879), EC 4.1.99.-, 4.1.3.26
   3-Hydroxy-3-(4-methylpent-3-en-1-yl)glutaryl-CoA <=> Acetate + 7-Methyl-3-oxo-6-octenoyl-CoA  (cytosol)

2. 7-methyl-3-oxo-6-octenoyl-CoA:acetyl-CoA C-acyltransferase (rxn07880), EC 2.3.1.16
   CoA + 7-Methyl-3-oxo-6-octenoyl-CoA => Acetyl-CoA + 5-Methylhex-4-enoyl-CoA  (cytosol)

3. 3-hydroxy-5-methylhex-4-enoyl-CoA hydro-lyase (rxn07882), EC 4.2.1.17
   H2O + (2E)-5-Methylhexa-2,4-dienoyl-CoA => 3-Hydroxy-5-methylhex-4-enoyl-CoA  (cytosol)

4. 3-methylcrotonyl-CoA:acetyl-CoA C-acyltransferase (rxn07884), EC 2.3.1.16
   CoA + 5-Methyl-3-oxo-4-hexenoyl-CoA => Acetyl-CoA + Dimethylacryloyl-CoA  (cytosol)